MapMan bin: Cytoskeleton organisation > microtubular network > Kinesin microtubule-based motor protein activities > motor protein (Kinesin-4)
Species: Quercus lobata
Database: MapMan bin assignment (PLAZA 5.0)
Identifier: 20.1.3.3
Parent bin: Cytoskeleton organisation > microtubular network > Kinesin microtubule-based motor protein activities

Genes assigned to this bin (3):
- FRA1 (P-loop containing nucleoside triphosphate hydrolases superfamily protein)
- LOC115959337 (P-loop containing nucleoside triphosphate hydrolases superfamily protein)
- LOC115995069 (kinesin-like protein KIN-4A)
